Organism: Phyllobacterium pellucidum. Proteins placed by automatic annotation (unreviewed entries).

Sub-pathway: (S)-tetrahydrodipicolinate from L-aspartate
Step 1 of 4: aspartate kinase (EC 2.7.2.4). Genes: HQ945_13270 (A0A849VVK7)
  L-aspartate + ATP = 4-phospho-L-aspartate + ADP [RHEA:23776]
Step 2 of 4: aspartate-semialdehyde dehydrogenase (EC 1.2.1.11). Genes: asd (HQ945_15625, A0A849VRQ4)
  L-aspartate 4-semialdehyde + phosphate + NADP(+) = 4-phospho-L-aspartate + NADPH + H(+) [RHEA:24284]
Step 3 of 4: 4-hydroxy-tetrahydrodipicolinate synthase (EC 4.3.3.7). Genes: dapA (HQ945_02445, A0A849VK21), dapA (HQ945_18085, A0A849VU10)
  L-aspartate 4-semialdehyde + pyruvate = (2S,4S)-4-hydroxy-2,3,4,5-tetrahydrodipicolinate + H2O + H(+) [RHEA:34171]
Step 4 of 4: 4-hydroxy-tetrahydrodipicolinate reductase (EC 1.17.1.8). Genes: dapB (HQ945_16185, A0A849VS11)
  (S)-2,3,4,5-tetrahydrodipicolinate + NAD(+) + H2O = (2S,4S)-4-hydroxy-2,3,4,5-tetrahydrodipicolinate + NADH + H(+) [RHEA:35323]
  (S)-2,3,4,5-tetrahydrodipicolinate + NADP(+) + H2O = (2S,4S)-4-hydroxy-2,3,4,5-tetrahydrodipicolinate + NADPH + H(+) [RHEA:35331]

Sub-pathway: LL-2,6-diaminopimelate from (S)-tetrahydrodipicolinate (succinylase route)
Step 1 of 3: 2,3,4,5-tetrahydropyridine-2,6-dicarboxylate N-succinyltransferase (EC 2.3.1.117). Genes: dapD (HQ945_06340, A0A849VS27)
  (S)-2,3,4,5-tetrahydrodipicolinate + succinyl-CoA + H2O = (S)-2-succinylamino-6-oxoheptanedioate + CoA [RHEA:17325]
Step 3 of 3: succinyl-diaminopimelate desuccinylase (EC 3.5.1.18). Genes: dapE (HQ945_06330, A0A849VKZ4)
  N-succinyl-(2S,6S)-2,6-diaminopimelate + H2O = (2S,6S)-2,6-diaminopimelate + succinate [RHEA:22608]

Sub-pathway: DL-2,6-diaminopimelate from LL-2,6-diaminopimelate
Step 1 of 1: diaminopimelate epimerase (EC 5.1.1.7). Genes: dapF (HQ945_15470, A0A849VWM3)
  (2S,6S)-2,6-diaminopimelate = meso-2,6-diaminopimelate [RHEA:15393]

Sub-pathway: L-lysine from DL-2,6-diaminopimelate
Step 1 of 1: diaminopimelate decarboxylase (EC 4.1.1.20). Genes: lysA (HQ945_13515, A0A849VQC8)
  meso-2,6-diaminopimelate + H(+) = L-lysine + CO2 [RHEA:15101]

Pathway: L-lysine biosynthesis via DAP pathway (amino-acid biosynthesis) in Phyllobacterium pellucidum.
